Mismatch repair - Vibrio europaeus
KEGG pathway veu03430
Organism: Vibrio europaeus (Prokaryotes > Bacteria > other Gammaproteobacteria > Vibrio)
Projected from a reference pathway through KEGG orthologs, so not all of it need apply to this organism.
Class: Genetic Information Processing > Replication and repair

## Genes
- mutS (IXK98_21960): DNA mismatch repair protein MutS [K03555]
- mutL (IXK98_22550): DNA mismatch repair endonuclease MutL [K03572]
- mutH (IXK98_11240): DNA mismatch repair endonuclease MutH [K03573]
- uvrD (IXK98_23555): DNA helicase II [K03657; EC 5.6.2.4]
- IXK98_23650: AAA family ATPase [K03657; EC 5.6.2.4]
- sbcB (IXK98_15300): exodeoxyribonuclease I [K01141; EC 3.1.11.1]
- xseA (IXK98_12130): exodeoxyribonuclease VII large subunit [K03601; EC 3.1.11.6]
- xseB (IXK98_12670): exodeoxyribonuclease VII small subunit [K03602; EC 3.1.11.6]
- recJ (IXK98_10895): single-stranded-DNA-specific exonuclease RecJ [K07462; EC 3.1.-.-]
- IXK98_22220: single-stranded DNA-binding protein [K03111]
- dnaE (IXK98_20610): DNA polymerase III subunit alpha [K02337; EC 2.7.7.7]
- dnaN (IXK98_08720): DNA polymerase III subunit beta [K02338; EC 2.7.7.7]
- dnaX (IXK98_13315): DNA polymerase III subunit gamma/tau [K02343; EC 2.7.7.7]
- holA (IXK98_20370): DNA polymerase III subunit delta [K02340; EC 2.7.7.7]
- holB (IXK98_18970): DNA polymerase III subunit delta' [K02341; EC 2.7.7.7]
- IXK98_03935: 3'-5' exonuclease [K02342; EC 2.7.7.7]
- IXK98_06730: 3'-5' exonuclease [K02342; EC 2.7.7.7]
- IXK98_08455: 3'-5' exonuclease [K02342; EC 2.7.7.7]
- IXK98_09625: 3'-5' exonuclease [K02342; EC 2.7.7.7]
- IXK98_14655: 3'-5' exonuclease [K02342; EC 2.7.7.7]
- dnaQ (IXK98_20555): DNA polymerase III subunit epsilon [K02342; EC 2.7.7.7]
- IXK98_21980: DNA polymerase III subunit chi [K02339; EC 2.7.7.7]
- IXK98_11175: DNA polymerase III subunit psi [K02344; EC 2.7.7.7]
- ligA (IXK98_20290): NAD-dependent DNA ligase LigA [K01972; EC 6.5.1.2]
- IXK98_22865: Dam family site-specific DNA-(adenine-N6)-methyltransferase [K06223; EC 2.1.1.72]
